Molybdopterin biosynthesis in Halomonas elongata DSM 2581

Genome GCF_000196875.2 (Gammaproteobacteria); 12 of 12 orthologous groups present.

- ModA, ABC-type molybdate transport system, periplasmic component (COG0725): HELO_RS05745 (WP_013331817.1, 257 aa)
- ModB, ABC-type molybdate transport system, permease component (COG4149): HELO_RS05750 (WP_013331818.1, 231 aa)
- ModC, ABC-type molybdate transport system, ATPase component (COG4148): HELO_RS05755 (WP_013331819.1, 364 aa)
- MoaA, GTP 3',8-cyclase MoaA (COG2896; EC 4.1.99.22): HELO_RS10950 (WP_013332733.1, 330 aa)
- MoaC, Molybdenum cofactor biosynthesis enzyme MoaC (COG0315; EC 4.6.1.17): HELO_RS10960 (WP_041602098.1, 269 aa)
- MoaE, Molybdopterin synthase catalytic subunit MoaE (COG0314; EC 2.8.1.12): HELO_RS10955 (WP_013332734.1, 151 aa)
- MoaD, Molybdopterin synthase sulfur carrier subunit MoaD (COG1977; EC 2.8.1.12): HELO_RS10960 (WP_041602098.1, 269 aa)
- MobA, Molybdopterin-guanine dinucleotide biosynthesis protein A (COG0746; EC 2.7.7.77): HELO_RS10970 (WP_041602099.1, 201 aa)
- MobB, Molybdopterin-guanine dinucleotide biosynthesis adapter protein (COG1763): HELO_RS10965 (WP_013332736.1, 193 aa)
- ThiF, Molybdopterin biosynthesis adenylyltransferase (COG0476; EC 2.7.7.80): HELO_RS04800 (WP_013331641.1, 248 aa)
- MoeA, Molybdopterin Mo-transferase (COG0303; EC 2.10.1.1): HELO_RS08860 (WP_109637416.1, 405 aa)
- MoaB, Molybdopterin adenylyltransferase MoaB/MogA (COG0521; EC 2.7.7.75): HELO_RS08855 (WP_013332376.1, 173 aa)
